A KEGG organism pathway
Organism: Anthonomus grandis grandis (boll weevil) (Eukaryotes > Animals > Insects > Coleoptera)
Derived from the reference map by orthology, which does not show that the pathway is active here.
Only part of this genome's gene assignments is listed here.

Reaction sequence 1
1) Tetrahydrofolate <=> 5,10-Methylenetetrahydrofolate. 5,10-Methylenetetrahydrofolate + Glycine + H2O <=> Tetrahydrofolate + L-Serine (R00945, EC 2.1.2.1). Catalysed by glycine hydroxymethyltransferase: Shmt (126737019).
2) 5,10-Methylenetetrahydrofolate <=> 5,10-Methenyltetrahydrofolate. 5,10-Methylenetetrahydrofolate + NADP+ <=> 5,10-Methenyltetrahydrofolate + NADPH (R01220, EC 1.5.1.5). Catalysed by methylenetetrahydrofolate dehydrogenase (NADP+) / methenyltetrahydrofolate cyclohydrolase / formyltetrahydrofolate synthetase: pug (126735876). Alternatively: 5,10-Methylenetetrahydrofolate + NAD+ <=> 5,10-Methenyltetrahydrofolate + NADH (R01218, EC 1.5.1.15). Catalysed by methylenetetrahydrofolate dehydrogenase(NAD+) / 5,10-methenyltetrahydrofolate cyclohydrolase: Nmdmc (126737793).
3) 5,10-Methenyltetrahydrofolate <=> 10-Formyltetrahydrofolate. 5,10-Methenyltetrahydrofolate + H2O <=> 10-Formyltetrahydrofolate + H+ (R01655, EC 3.5.4.9). Catalysed by methylenetetrahydrofolate dehydrogenase (NADP+) / methenyltetrahydrofolate cyclohydrolase / formyltetrahydrofolate synthetase: pug; methylenetetrahydrofolate dehydrogenase(NAD+) / 5,10-methenyltetrahydrofolate cyclohydrolase: Nmdmc.
4) 10-Formyltetrahydrofolate <=> Tetrahydrofolate. Tetrahydrofolate + Formate + ATP <=> ADP + Orthophosphate + 10-Formyltetrahydrofolate (R00943, EC 6.3.4.3). Catalysed by methylenetetrahydrofolate dehydrogenase (NADP+) / methenyltetrahydrofolate cyclohydrolase / formyltetrahydrofolate synthetase: pug.

Reaction sequence 2
1) L-Methionine => S-Adenosyl-L-methionine. Orthophosphate + Diphosphate + S-Adenosyl-L-methionine <=> ATP + L-Methionine + H2O (R00177, EC 2.5.1.6). Catalysed by S-adenosylmethionine synthetase: 126733938.
2) S-Adenosyl-L-methionine => S-Adenosyl-L-homocysteine. S-Adenosyl-L-methionine + DNA cytosine <=> S-Adenosyl-L-homocysteine + 5-Methylcytosine in DNA (R04858, EC 2.1.1.37). Catalysed by DNA (cytosine-5)-methyltransferase 1: 126744148.
3) S-Adenosyl-L-homocysteine => L-Homocysteine. S-Adenosyl-L-homocysteine + H2O <=> Adenosine + L-Homocysteine (R00192, EC 3.13.2.1). Catalysed by adenosylhomocysteinase: 126744044, 126748164.
4) L-Serine + L-Homocysteine => L-Cystathionine. L-Serine + L-Homocysteine <=> L-Cystathionine + H2O (R01290, EC 4.2.1.22). Catalysed by cystathionine beta-synthase: 126738997, 126741131, 126750087, 126750088.

Further reactions
  Sarcosine => Glycine. Sarcosine + Tetrahydrofolate + Electron-transferring flavoprotein <=> Glycine + 5,10-Methylenetetrahydrofolate + Reduced electron-transferring flavoprotein (R00611, EC 1.5.8.3). Catalysed by sarcosine dehydrogenase: 126736428.
  L-Cystathionine => L-Cysteine. L-Cystathionine + H2O <=> L-Cysteine + Ammonia + 2-Oxobutanoate (R01001, EC 4.4.1.1). Catalysed by cystathionine gamma-lyase: 126742190.
  Betaine aldehyde => Betaine. Betaine aldehyde + NAD+ + H2O <=> Betaine + NADH + 2 H+ (R02565, EC 1.2.1.8). Catalysed by aldehyde dehydrogenase family 7 member A1: Aldh7A1 (126736503).
  Betaine aldehyde => Betaine. Betaine aldehyde + NADP+ + H2O <=> Betaine + NADPH + 2 H+ (R02566, EC 1.2.1.8). Catalysed by aldehyde dehydrogenase family 7 member A1: Aldh7A1.
  Tetrahydrofolate <=> 5,10-Methylenetetrahydrofolate. [Protein]-S8-aminomethyldihydrolipoyllysine + Tetrahydrofolate <=> Dihydrolipoylprotein + 5,10-Methylenetetrahydrofolate + Ammonia (R04125, EC 2.1.2.10). Catalysed by glycine cleavage system T protein (aminomethyltransferase): 126749050.
  5,10-Methylenetetrahydrofolate <=> Dihydrofolate. dUMP + 5,10-Methylenetetrahydrofolate <=> Dihydrofolate + dTMP (R02101, EC 2.1.1.45). Catalysed by thymidylate synthase: 126736996.
  Dihydrofolate <=> Tetrahydrofolate. Tetrahydrofolate + NAD+ <=> Dihydrofolate + NADH + H+ (R00936, EC 1.5.1.3). Catalysed by dihydrofolate reductase: 126734449, 126734450, 126736378, 126736880.
  Dihydrofolate <=> Tetrahydrofolate. Tetrahydrofolate + NADP+ <=> Dihydrofolate + NADPH + H+ (R00939, EC 1.5.1.3). Catalysed by dihydrofolate reductase: 126734449, 126734450, 126736378, 126736880.
  5,10-Methenyltetrahydrofolate => Folinic acid. Folinic acid <=> 5,10-Methenyltetrahydrofolate + H2O (R02300, EC 2.1.2.10). Catalysed by glycine cleavage system T protein (aminomethyltransferase): 126749050.
  Folinic acid => 5,10-Methenyltetrahydrofolate. ATP + Folinic acid + H+ <=> ADP + Orthophosphate + 5,10-Methenyltetrahydrofolate (R02301, EC 6.3.3.2). Catalysed by 5-formyltetrahydrofolate cyclo-ligase: 126734255, 126738395.
  5,10-Methenyltetrahydrofolate => Tetrahydrofolate. 5'-Phosphoribosylglycinamide + 5,10-Methenyltetrahydrofolate + H2O <=> 5'-Phosphoribosyl-N-formylglycinamide + Tetrahydrofolate (R04326, EC 2.1.2.2). Catalysed by phosphoribosylamine--glycine ligase / phosphoribosylglycinamide formyltransferase / phosphoribosylformylglycinamidine cyclo-ligase: Gart (126746928).
  10-Formyltetrahydrofolate => Tetrahydrofolate. 10-Formyltetrahydrofolate + NADP+ + H2O <=> Tetrahydrofolate + CO2 + NADPH + H+ (R00941, EC 1.5.1.6). Catalysed by formyltetrahydrofolate dehydrogenase: 126740779.
  10-Formyltetrahydrofolate <=> Tetrahydrofolate. 10-Formyltetrahydrofolate + 5'-Phosphoribosylglycinamide <=> Tetrahydrofolate + 5'-Phosphoribosyl-N-formylglycinamide (R04325, EC 2.1.2.2). Catalysed by phosphoribosylamine--glycine ligase / phosphoribosylglycinamide formyltransferase / phosphoribosylformylglycinamidine cyclo-ligase: Gart.
  10-Formyltetrahydrofolate <=> Tetrahydrofolate. 10-Formyltetrahydrofolate + 1-(5'-Phosphoribosyl)-5-amino-4-imidazolecarboxamide <=> Tetrahydrofolate + 1-(5'-Phosphoribosyl)-5-formamido-4-imidazolecarboxamide (R04560, EC 2.1.2.3). Catalysed by phosphoribosylaminoimidazolecarboxamide formyltransferase / IMP cyclohydrolase: 126736054.
  Glycine + S-Adenosyl-L-methionine => Sarcosine + S-Adenosyl-L-homocysteine. S-Adenosyl-L-methionine + Glycine <=> S-Adenosyl-L-homocysteine + Sarcosine (R00367, EC 2.1.1.20). Catalysed by glycine N-methyltransferase: 126738531.
  L-Homocysteine => L-Methionine. S-Methyl-L-methionine + L-Homocysteine <=> 2 L-Methionine (R11063, EC 2.1.1.10). Catalysed by homocysteine S-methyltransferase: 126734806.
  Folate => Tetrahydrofolate. Tetrahydrofolate + 2 NAD+ <=> Folate + 2 NADH + 2 H+ (R00937, EC 1.5.1.3). Catalysed by dihydrofolate reductase: 126734449, 126734450, 126736378, 126736880.
  Folate => Tetrahydrofolate. Tetrahydrofolate + 2 NADP+ <=> Folate + 2 NADPH + 2 H+ (R00940, EC 1.5.1.3). Catalysed by dihydrofolate reductase: 126734449, 126734450, 126736378, 126736880.
  Folate <=> Dihydrofolate. Dihydrofolate + NAD+ <=> Folate + NADH + H+ (R02235, EC 1.5.1.3). Catalysed by dihydrofolate reductase: 126734449, 126734450, 126736378, 126736880.
  Folate <=> Dihydrofolate. Dihydrofolate + NADP+ <=> Folate + NADPH + H+ (R02236, EC 1.5.1.3). Catalysed by dihydrofolate reductase: 126734449, 126734450, 126736378, 126736880.

Other genes on the map
  126742319: glycine dehydrogenase (decarboxylating), mitochondrial [K00281; EC 1.4.4.2]
  126736058: dihydrolipoyl dehydrogenase, mitochondrial [K00382; EC 1.8.1.4]
  ppl (126735086): glycine cleavage system H protein, mitochondrial [K02437]

This pathway is One carbon pool by folate - Anthonomus grandis grandis (boll weevil).
KEGG pathway agrg00670
Class: Metabolism > Metabolism of cofactors and vitamins

Modules complete in this genome
  Methionine degradation (M00035)
  C1-unit interconversion, eukaryotes (M00141)
  Cysteine biosynthesis, homocysteine + serine => cysteine (M00338)
  Glycine cleavage system (M00621)
